A KEGG organism pathway
Organism: Martelella sp. AD-3 (Prokaryotes > Bacteria > Alphaproteobacteria > Martelella)
The steps and any description are KEGG's general ones. This genome's genes are matched to them by orthology.

Reaction sequence 1
1) Acetyl-CoA + Oxaloacetate <=> Citrate. Citrate + CoA <=> Acetyl-CoA + H2O + Oxaloacetate (R00351, EC 2.3.3.1). Catalysed by citrate synthase: gltA (AZF01_09955), AZF01_14270.
2) Citrate <=> Isocitrate. Citrate <=> cis-Aconitate + H2O (R01325, EC 4.2.1.3). Catalysed by aconitate hydratase: AZF01_15940. Then: Isocitrate <=> cis-Aconitate + H2O (R01900, EC 4.2.1.3). Catalysed by aconitate hydratase: AZF01_15940. Alternatively: Citrate <=> Isocitrate (R01324, EC 4.2.1.3). Catalysed by aconitate hydratase: AZF01_15940.
3) Isocitrate => 2-Oxoglutarate. Isocitrate + NADP+ <=> Oxalosuccinate + NADPH + H+ (R01899, EC 1.1.1.42). Catalysed by isocitrate dehydrogenase: AZF01_10260. Then: Oxalosuccinate <=> 2-Oxoglutarate + CO2 (R00268, EC 1.1.1.42). Catalysed by isocitrate dehydrogenase: AZF01_10260. Alternatively: Isocitrate + NADP+ <=> 2-Oxoglutarate + CO2 + NADPH + H+ (R00267, EC 1.1.1.42). Catalysed by isocitrate dehydrogenase: AZF01_10260.
4) 2-Oxoglutarate + Enzyme N6-(lipoyl)lysine => [Dihydrolipoyllysine-residue succinyltransferase] S-succinyldihydrolipoyllysine. 2-Oxoglutarate + Thiamin diphosphate <=> 3-Carboxy-1-hydroxypropyl-ThPP + CO2 (R00621, EC 1.2.4.2). Catalysed by 2-oxoglutarate dehydrogenase E1 component: sucA (AZF01_04160). Then: 3-Carboxy-1-hydroxypropyl-ThPP + Enzyme N6-(lipoyl)lysine <=> [Dihydrolipoyllysine-residue succinyltransferase] S-succinyldihydrolipoyllysine + Thiamin diphosphate (R03316, EC 1.2.4.2). Catalysed by 2-oxoglutarate dehydrogenase E1 component: sucA. Alternatively: 2-Oxoglutarate + Enzyme N6-(lipoyl)lysine <=> [Dihydrolipoyllysine-residue succinyltransferase] S-succinyldihydrolipoyllysine + CO2 (R01700, EC 1.2.4.2). Catalysed by 2-oxoglutarate dehydrogenase E1 component: sucA.
5) [Dihydrolipoyllysine-residue succinyltransferase] S-succinyldihydrolipoyllysine <=> Succinyl-CoA + Enzyme N6-(dihydrolipoyl)lysine. Succinyl-CoA + Enzyme N6-(dihydrolipoyl)lysine <=> CoA + [Dihydrolipoyllysine-residue succinyltransferase] S-succinyldihydrolipoyllysine (R02570, EC 2.3.1.61). Catalysed by 2-oxoglutarate dehydrogenase E2 component (dihydrolipoamide succinyltransferase): AZF01_04165.
6) Enzyme N6-(dihydrolipoyl)lysine <=> Enzyme N6-(lipoyl)lysine. Enzyme N6-(dihydrolipoyl)lysine + NAD+ <=> Enzyme N6-(lipoyl)lysine + NADH + H+ (R07618, EC 1.8.1.4). Catalysed by dihydrolipoyl dehydrogenase: AZF01_04180, AZF01_10030.
7) Succinyl-CoA <=> Succinate. ATP + Succinate + CoA <=> ADP + Orthophosphate + Succinyl-CoA (R00405, EC 6.2.1.5). Catalysed by succinyl-CoA synthetase alpha subunit: AZF01_04155; succinyl-CoA synthetase beta subunit: sucC (AZF01_04150).
8) Succinate <=> Fumarate. Quinone + Succinate <=> Hydroquinone + Fumarate (R02164, EC 1.3.5.1). Catalysed by succinate dehydrogenase flavoprotein subunit: AZF01_04125; succinate dehydrogenase iron-sulfur subunit: AZF01_04130; succinate dehydrogenase cytochrome b subunit: AZF01_04115; succinate dehydrogenase membrane anchor subunit: AZF01_04120.
9) Fumarate <=> (S)-Malate. (S)-Malate <=> Fumarate + H2O (R01082, EC 4.2.1.2). Catalysed by fumarate hydratase, class II: fumC (AZF01_11295).
10) (S)-Malate <=> Oxaloacetate. (S)-Malate + NAD+ <=> Oxaloacetate + NADH + H+ (R00342, EC 1.1.1.37). Catalysed by malate dehydrogenase: AZF01_04145.

Reaction sequence 2
1) Pyruvate + Thiamin diphosphate => 2-(alpha-Hydroxyethyl)thiamine diphosphate. Pyruvate + Thiamin diphosphate <=> 2-(alpha-Hydroxyethyl)thiamine diphosphate + CO2 (R00014, EC 1.2.4.1). Catalysed by pyruvate dehydrogenase E1 component subunit alpha: AZF01_10060; pyruvate dehydrogenase E1 component subunit beta: AZF01_10055; pyruvate dehydrogenase E1 component: AZF01_18295.
2) 2-(alpha-Hydroxyethyl)thiamine diphosphate + Enzyme N6-(lipoyl)lysine <=> [Dihydrolipoyllysine-residue acetyltransferase] S-acetyldihydrolipoyllysine + Thiamin diphosphate (R03270, EC 1.2.4.1). Catalysed by pyruvate dehydrogenase E1 component subunit alpha: AZF01_10060; pyruvate dehydrogenase E1 component subunit beta: AZF01_10055; pyruvate dehydrogenase E1 component: AZF01_18295.
3) [Dihydrolipoyllysine-residue acetyltransferase] S-acetyldihydrolipoyllysine <=> Acetyl-CoA + Enzyme N6-(dihydrolipoyl)lysine. Acetyl-CoA + Enzyme N6-(dihydrolipoyl)lysine <=> CoA + [Dihydrolipoyllysine-residue acetyltransferase] S-acetyldihydrolipoyllysine (R02569, EC 2.3.1.12). Catalysed by pyruvate dehydrogenase E2 component (dihydrolipoyllysine-residue acetyltransferase): AZF01_10045.
  Alternative to steps 1-3: Pyruvate => Acetyl-CoA. Pyruvate + CoA + NAD+ <=> Acetyl-CoA + CO2 + NADH + H+ (R00209, EC 1.2.1.104). Catalysed by pyruvate dehydrogenase E1 component subunit alpha: AZF01_10060; pyruvate dehydrogenase E1 component subunit beta: AZF01_10055; pyruvate dehydrogenase E1 component: AZF01_18295; dihydrolipoyl dehydrogenase: AZF01_04180, AZF01_10030; pyruvate dehydrogenase E2 component (dihydrolipoyllysine-residue acetyltransferase): AZF01_10045.
4) Enzyme N6-(dihydrolipoyl)lysine <=> Enzyme N6-(lipoyl)lysine. Reaction R07618 (AZF01_04180, AZF01_10030), as in step 6 of reaction sequence 1.

Further reactions
  Oxaloacetate => Phosphoenolpyruvate. ATP + Oxaloacetate <=> ADP + Phosphoenolpyruvate + CO2 (R00341, EC 4.1.1.49). Catalysed by phosphoenolpyruvate carboxykinase (ATP): AZF01_19605.
  Pyruvate => Oxaloacetate. ATP + Pyruvate + HCO3- <=> ADP + Orthophosphate + Oxaloacetate (R00344, EC 6.4.1.1). Catalysed by pyruvate carboxylase: AZF01_20210.

Name of this pathway: Citrate cycle (TCA cycle) - Martelella sp. AD-3
KEGG pathway maad00020
Class: Metabolism > Carbohydrate metabolism

Modules complete in this genome
  Citrate cycle, first carbon oxidation, oxaloacetate => 2-oxoglutarate (M00010)
  Citrate cycle, second carbon oxidation, 2-oxoglutarate => oxaloacetate (M00011)
  Citrate cycle (TCA cycle, Krebs cycle) (M00009)
  Pyruvate oxidation, pyruvate => acetyl-CoA (M00307)
  Methylcitrate cycle (M00982)
